A KEGG organism pathway
Organism: Streptomyces flavusporus (Prokaryotes > Bacteria > Actinomycetota > Streptomyces)
Projected from a reference pathway through KEGG orthologs, so not all of it need apply to this organism.
Only part of this genome's gene assignments is listed here.

Reaction sequence 1 (genes listed for only part of it)
1. alpha-D-Glucose => alpha-D-Glucose 6-phosphate. Polyphosphate + alpha-D-Glucose <=> Polyphosphate + alpha-D-Glucose 6-phosphate (R02189, EC 2.7.1.63). Catalysed by polyphosphate glucokinase: ppgK (ACKTSN_17110).
2. alpha-D-Glucose 6-phosphate <=> D-Fructose 6-phosphate (R13199, EC 5.3.1.9). Catalysed by glucose-6-phosphate isomerase: pgi (ACKTSN_07230), pgi (ACKTSN_34985).
3. D-Fructose 6-phosphate => D-Fructose 1,6-bisphosphate. ATP + D-Fructose 6-phosphate <=> ADP + D-Fructose 1,6-bisphosphate (R00756, EC 2.7.1.11). Catalysed by ATP-dependent phosphofructokinase / diphosphate-dependent phosphofructokinase: ACKTSN_14980, ACKTSN_33875.
4. D-Fructose 1,6-bisphosphate <=> Glycerone phosphate + D-Glyceraldehyde 3-phosphate. Reaction R01068.
5. Glycerone phosphate <=> D-Glyceraldehyde 3-phosphate. D-Glyceraldehyde 3-phosphate <=> Glycerone phosphate (R01015, EC 5.3.1.1). Catalysed by triosephosphate isomerase (TIM): tpiA (ACKTSN_34970).
6. D-Glyceraldehyde 3-phosphate <=> 3-Phospho-D-glyceroyl phosphate. Reaction R01061 or R01063.
7. 3-Phospho-D-glyceroyl phosphate <=> 3-Phospho-D-glycerate. Reaction R01512.
8. 3-Phospho-D-glycerate <=> 2-Phospho-D-glycerate. Reaction R01518.
9. 2-Phospho-D-glycerate <=> Phosphoenolpyruvate. 2-Phospho-D-glycerate <=> Phosphoenolpyruvate + H2O (R00658, EC 4.2.1.11). Catalysed by enolase 1/2/3: eno (ACKTSN_27890).
10. Phosphoenolpyruvate => Pyruvate. ATP + Pyruvate <=> ADP + Phosphoenolpyruvate (R00200, EC 2.7.1.40). Catalysed by pyruvate kinase: pyk (ACKTSN_14995), pyk (ACKTSN_34465).

Reaction sequence 2
1. Pyruvate + Thiamin diphosphate => 2-(alpha-Hydroxyethyl)thiamine diphosphate. Pyruvate + Thiamin diphosphate <=> 2-(alpha-Hydroxyethyl)thiamine diphosphate + CO2 (R00014, EC 1.2.4.1). Catalysed by pyruvate dehydrogenase E1 component: aceE (ACKTSN_04045), aceE (ACKTSN_32535), aceE (ACKTSN_33570).
2. 2-(alpha-Hydroxyethyl)thiamine diphosphate + Enzyme N6-(lipoyl)lysine <=> [Dihydrolipoyllysine-residue acetyltransferase] S-acetyldihydrolipoyllysine + Thiamin diphosphate (R03270, EC 1.2.4.1). Catalysed by pyruvate dehydrogenase E1 component: aceE.
3. [Dihydrolipoyllysine-residue acetyltransferase] S-acetyldihydrolipoyllysine <=> Acetyl-CoA + Enzyme N6-(dihydrolipoyl)lysine. Acetyl-CoA + Enzyme N6-(dihydrolipoyl)lysine <=> CoA + [Dihydrolipoyllysine-residue acetyltransferase] S-acetyldihydrolipoyllysine (R02569, EC 2.3.1.12). Catalysed by pyruvate dehydrogenase E2 component (dihydrolipoyllysine-residue acetyltransferase): sucB (ACKTSN_33590).
Alternative to steps 1-3: Pyruvate => Acetyl-CoA. Pyruvate + CoA + NAD+ <=> Acetyl-CoA + CO2 + NADH + H+ (R00209, EC 1.2.1.104). Catalysed by pyruvate dehydrogenase E1 component: aceE; dihydrolipoyl dehydrogenase: lpdA (ACKTSN_08665), lpdA (ACKTSN_33595); pyruvate dehydrogenase E2 component (dihydrolipoyllysine-residue acetyltransferase): sucB.
4. Enzyme N6-(dihydrolipoyl)lysine <=> Enzyme N6-(lipoyl)lysine. Enzyme N6-(dihydrolipoyl)lysine + NAD+ <=> Enzyme N6-(lipoyl)lysine + NADH + H+ (R07618, EC 1.8.1.4). Catalysed by dihydrolipoyl dehydrogenase: lpdA.

Further reactions
D-Fructose 1,6-bisphosphate => D-Fructose 6-phosphate. D-Fructose 1,6-bisphosphate + H2O <=> D-Fructose 6-phosphate + Orthophosphate (R00762, EC 3.1.3.11). Catalysed by fructose-1,6-bisphosphatase II: glpX (ACKTSN_17140).
beta-D-Glucose => beta-D-Glucose 6-phosphate. Polyphosphate + beta-D-Glucose <=> Polyphosphate + beta-D-Glucose 6-phosphate (R02187, EC 2.7.1.63). Catalysed by polyphosphate glucokinase: ppgK.
alpha-D-Glucose 6-phosphate <=> beta-D-Glucose 6-phosphate (R02739, EC 5.3.1.9). Catalysed by glucose-6-phosphate isomerase: pgi.
alpha-D-Glucose 6-phosphate <=> beta-D-Fructose 6-phosphate (R02740, EC 5.3.1.9). Catalysed by glucose-6-phosphate isomerase: pgi.
D-Fructose 6-phosphate <=> D-Fructose 1,6-bisphosphate. Diphosphate + D-Fructose 6-phosphate <=> Orthophosphate + D-Fructose 1,6-bisphosphate (R00764, EC 2.7.1.90). Catalysed by ATP-dependent phosphofructokinase / diphosphate-dependent phosphofructokinase: ACKTSN_14980, ACKTSN_33875.
Pyruvate <=> Phosphoenolpyruvate. ATP + Pyruvate + Orthophosphate <=> AMP + Phosphoenolpyruvate + Diphosphate (R00206, EC 2.7.9.1). Catalysed by pyruvate, orthophosphate dikinase: ppdK (ACKTSN_31640).
Ethanol <=> Acetaldehyde. Ethanol + NAD+ <=> Acetaldehyde + NADH + H+ (R00754, EC 1.1.1.1). Catalysed by alcohol dehydrogenase: ACKTSN_02210.
D-Glucose 1-phosphate <=> alpha-D-Glucose 6-phosphate (R00959, EC 5.4.2.2). Catalysed by phosphoglucomutase: pgm (ACKTSN_44990).

This pathway is Glycolysis / Gluconeogenesis - Streptomyces flavusporus.
KEGG pathway sflu00010
Class: Metabolism > Carbohydrate metabolism

Modules complete in this genome
Glycolysis, core module involving three-carbon compounds (M00002)
Gluconeogenesis, oxaloacetate => fructose-6P (M00003)
Glycolysis (Embden-Meyerhof pathway), glucose => pyruvate (M00001)
Pyruvate oxidation, pyruvate => acetyl-CoA (M00307)
